Polypeptide chain elongation in Pseudomonas karstica

Class: Protein biosynthesis. Proteins placed by automatic annotation (unreviewed entries).

Other members. Genes: efp (GIR22_09710, A0A7X2RRU9)
